Organism: Homo sapiens

Predicted complexes listed under this subunit:
1. [this subunit], EIF3E, EIF3C [hu.MAP]

Subunit: EIF3G